MapMan bin: Solute transport > channels > mechanosensitive ion channel (Piezo)
Species: Trifolium pratense
Database: MapMan bin assignment (PLAZA 5.0)
Identifier: 24.3.17
Parent bin: Solute transport > channels

Genes assigned to this bin (2):
- TPR.G13301
- TPR.G33213
